Organism: Aristophania vespae. Proteins placed by automatic annotation (unreviewed entries).

Member: pyrroloquinoline-quinone synthase (EC 1.3.3.11). Genes: pqqC (GT348_08095, A0A6P1NMW1)
  6-(2-amino-2-carboxyethyl)-7,8-dioxo-1,2,3,4,7,8-hexahydroquinoline-2,4-dicarboxylate + 3 O2 = pyrroloquinoline quinone + 2 H2O2 + 2 H2O + H(+) [RHEA:10692]
Member: PqqA peptide cyclase (EC 1.21.98.4). Genes: pqqE (GT348_08105, A0A6P1NNM0)
  [PQQ precursor protein] + S-adenosyl-L-methionine = E-Y cross-linked-[PQQ precursor protein] + 5'-deoxyadenosine + L-methionine + H(+) [RHEA:56836]
Other members. Genes: pqqB (GT348_08090, A0A6P1NI29), pqqD (GT348_08100, A0A6P1NKM0)

Pathway: pyrroloquinoline quinone biosynthesis (cofactor biosynthesis) in Aristophania vespae.
